Clusters of the STRING functional association network
Organism: Fusobacterium animalis

Mixed, incl. Tetratricopeptide repeats, and Peptidase M48: ALF18864.1, ALF18204.1, ALF18405.1, ALF18427.1, ALF18428.1, ALF18663.1
Mostly uncharacterized, incl. Biological process involved in interspecies interaction between organisms, and Transposase activity: ALF16961.1, ALF18853.1, ALF16962.1, ALF16963.1, ALF16964.1, ALF16965.1, ALF16966.1, ALF18854.1, ALF16967.1, ALF16968.1, ALF16969.1, ALF16970.1, ALF16971.1, ALF16972.1, ALF16973.1, ALF16974.1, ALF16975.1, ALF16976.1, ALF16977.1, ALF16978.1, ALF16979.1, ALF16980.1, ALF16981.1, ALF16982.1, ALF16983.1, ALF16984.1
Mostly uncharacterized, incl. Enzyme activator activity, and Transposase activity: ALF16961.1, ALF18853.1, ALF16962.1, ALF16963.1, ALF16964.1, ALF16965.1, ALF16966.1, ALF18854.1, ALF16967.1, ALF16968.1, ALF16969.1, ALF16970.1, ALF16971.1, ALF16973.1, ALF16974.1, ALF16975.1
Uncharacterized: ALF16968.1, ALF16969.1, ALF16970.1, ALF16971.1, ALF16973.1, ALF16974.1
Mixed, incl. Enzyme activator activity, and Transposase activity: ALF16961.1, ALF18853.1, ALF16962.1, ALF16963.1, ALF16964.1, ALF16965.1
Mixed, incl. Viral process, and SOS response: ALF16972.1, ALF16976.1, ALF16977.1, ALF16978.1, ALF16979.1, ALF16980.1, ALF16981.1, ALF16982.1, ALF16983.1, ALF16984.1
Uncharacterized: ALF16972.1, ALF16978.1, ALF16981.1, ALF16982.1, ALF16983.1
Mixed, incl. Iron ion transport, and Periplasmic binding protein: ALF17281.1, fecD, fecE, ALF17732.1, ALF17733.1, trmU2, ALF17735.1, ALF17736.1, ALF17737.1, ALF17738.1, fhuC, ALF17740.1, ALF17741.1, ALF17742.1, ALF17743.1, ALF18260.1, ALF18772.1, hmuV, hmuU, hmuT
Mixed, incl. Iron import into cell, and Periplasmic binding protein: ALF17281.1, fecD, fecE, ALF17736.1, ALF17737.1, ALF17738.1, fhuC, ALF18772.1, hmuV, hmuU, hmuT
Iron import into cell, and Periplasmic binding protein: ALF17281.1, fecD, fecE, hmuV, hmuU, hmuT
Sulfur relay system, and Mechanosensitive ion channel activity: ALF17732.1, ALF17733.1, trmU2, ALF17735.1, ALF18260.1
Predicted membrane protein (DUF2207), and Protein ubiquitination: ALF18167.1, lemA, ALF18169.1, ALF18170.1, ALF18171.1
Mixed, incl. Integrase, catalytic domain, and tRNA (uracil) methyltransferase activity: ALF17688.1, ALF17689.1, ALF17691.1, yqeH, ALF17693.1, trmFO
Mixed, incl. Zinc-uptake complex component A periplasmic, and Response to zinc ion: ALF16865.1, ALF16866.1, ureG, ALF16868.1, ALF16869.1, ALF16870.1, ALF16871.1, ALF16872.1, mntB, ALF16874.1, ALF16875.1, ALF16876.1, ALF18136.1, troA, ALF18138.1, znuB, troD, ALF18141.1, ALF18142.1, ALF18143.1, ALF18144.1, ALF18155.1
Mixed, incl. Zinc-uptake complex component A periplasmic, and Response to zinc ion: ALF16865.1, ALF16866.1, ureG, ALF16868.1, ALF16869.1, ALF16870.1, ALF16871.1, ALF16872.1, mntB, ALF16874.1, ALF16875.1, ALF16876.1, troA, ALF18138.1, znuB, troD, ALF18155.1
Mixed, incl. Zinc-uptake complex component A periplasmic, and Response to zinc ion: ALF16869.1, ALF16870.1, ALF16871.1, ALF16872.1, mntB, ALF16874.1, ALF16875.1, ALF16876.1, troA, ALF18138.1, znuB, troD
Mixed, incl. Zinc-uptake complex component A periplasmic, and Response to zinc ion: ALF16870.1, ALF16871.1, ALF16872.1, mntB, ALF16874.1, ALF16875.1, ALF16876.1
Small ribosomal subunit, and Small ribosomal subunit rRNA binding: rpsL, rpsG, rpsJ, rpsP, rpsI, rpsK, era, rpsB, rpsF
Nickel cation binding, and Domain of unknown function DUF1858: ALF16865.1, ALF16866.1, ureG, ALF16868.1, ALF18155.1
AAA domain, and EamA domain: ALF18136.1, ALF18141.1, ALF18142.1, ALF18143.1, ALF18144.1
Mixed, incl. Protein secretion, and Pilus organization: ALF16731.1, ALF16732.1, gspD, ALF16734.1, ALF16735.1, ALF16736.1, ALF16737.1, ALF16738.1, ALF16739.1, gspG, gspF, pilB, ALF16743.1, ALF18838.1, ALF16744.1, ALF18647.1, comEA, pilT
Mixed, incl. Protein secretion, and Pilus organization: gspD, ALF16734.1, ALF16735.1, ALF16736.1, ALF16737.1, ALF16738.1, ALF16739.1, gspG, gspF, pilB, ALF18647.1, comEA, pilT
Protein secretion, and Aspartic-type peptidase activity: gspD, ALF16739.1, gspG, gspF, pilB
Mixed, incl. Pilus organization, and Prokaryotic N-terminal methylation site: ALF16734.1, ALF16735.1, ALF16736.1, ALF16737.1, ALF16738.1
Mixed, incl. DNA replication, synthesis of RNA primer, and Protein transport: ALF17350.1, ALF18526.1, ALF18907.1, ALF18527.1, ALF18528.1, yegQ, dnaB, ALF18532.1, ALF18534.1, tonB2, exbD2, ALF18537.1, ALF18538.1, ALF18540.1
Mixed, incl. TonB, C-terminal, and MotA/TolQ/ExbB proton channel: ALF18532.1, ALF18534.1, tonB2, exbD2, ALF18537.1
Mixed, incl. Peptidase U32, and DNA polymerase activity: ALF18526.1, ALF18907.1, ALF18527.1, ALF18528.1, yegQ
Mixed, incl. Lipopolysaccharide transport, and SecD/SecF GG Motif: ALF17643.1, nifR, ALF17646.1, lptB, ALF17649.1, secF, ALF17651.1, ALF17652.1, ALF17653.1, ALF17654.1, ALF17777.1, ALF17778.1, ALF17779.1, azlD, azlC, ALF17782.1, ALF17783.1, ALF17784.1, ALF17785.1, ALF17786.1, ALF17788.1, ALF17789.1, ALF17790.1, ALF17793.1, yieG, ALF17795.1, ALF18081.1
Mostly uncharacterized, incl. Permease LptG/LptF-related, and Antibiotic catabolic process: lptB, ALF17777.1, ALF17778.1, ALF17779.1, azlD, azlC, ALF17782.1, ALF17783.1, ALF17784.1, ALF17785.1, ALF17786.1, ALF17788.1, ALF17789.1, ALF17790.1, ALF17793.1, yieG, ALF17795.1
Mixed, incl. Permease LptG/LptF-related, and Metalloenzyme, LuxS/M16 peptidase-like: lptB, azlD, azlC, ALF17782.1, ALF17783.1, ALF17784.1, ALF17785.1, ALF17786.1, ALF17788.1, ALF17789.1, ALF17790.1, ALF17793.1
Mixed, incl. Permease LptG/LptF-related, and Metalloenzyme, LuxS/M16 peptidase-like: lptB, ALF17786.1, ALF17788.1, ALF17789.1, ALF17790.1, ALF17793.1
Mixed, incl. Oxidoreductase activity, acting on NAD(P)H, and EamA domain: azlD, azlC, ALF17782.1, ALF17783.1, ALF17784.1, ALF17785.1
SecD/SecF GG Motif, and DDE transposase sub-family: ALF17649.1, secF, ALF17651.1, ALF17652.1, ALF17653.1, ALF17654.1
Mixed, incl. Efflux transmembrane transporter activity, and FtsX-like permease family: rnhB, ALF17185.1, ALF17186.1, ALF17187.1, ALF17188.1, ALF17189.1, ALF17190.1, ALF17191.1, ALF17192.1, cmk2, ALF17564.1, ALF17565.1, ALF17566.1, tolC3, ALF17568.1, ALF17569.1, ALF17570.1, ALF17588.1, ALF17589.1, ALF17684.1, ALF17685.1, ALF17687.1, ALF17799.1, ALF18214.1, ALF18215.1, phnC, ALF18217.1, ALF18304.1, queH, ALF18310.1, tolC2, ALF18314.1, ALF18315.1, ALF18316.1, fprA2, ALF18327.1, ALF18328.1, ALF18329.1, ALF18331.1, miaB, ALF18334.1, ALF18335.1, fldA, macA, macB, tolC
Mixed, incl. Efflux transmembrane transporter activity, and FtsX-like permease family: rnhB, ALF17185.1, ALF17186.1, ALF17187.1, ALF17188.1, ALF17189.1, ALF17190.1, ALF17191.1, ALF17192.1, cmk2, ALF17564.1, ALF17565.1, ALF17566.1, tolC3, ALF17568.1, ALF17569.1, ALF17570.1, ALF17588.1, ALF17589.1, ALF17684.1, ALF17685.1, ALF17687.1, ALF17799.1, ALF18214.1, ALF18215.1, phnC, ALF18217.1, ALF18304.1, queH, ALF18310.1, tolC2, ALF18314.1, ALF18315.1, ALF18316.1, fprA2, macA, macB, tolC
Mixed, incl. FtsX-like permease family, and ABC transporter, lipoprotein release, LolD-like: ALF17185.1, ALF17186.1, ALF17187.1, ALF17188.1, ALF17189.1, ALF17190.1, ALF17191.1, ALF17192.1, ALF17588.1, ALF17589.1, ALF17799.1, ALF18214.1, ALF18215.1, phnC, ALF18217.1, macA, macB, tolC
Mixed, incl. FtsX-like permease family, and ABC transporter, lipoprotein release, LolD-like: ALF17185.1, ALF17186.1, ALF17187.1, ALF17188.1, ALF17189.1, ALF17190.1, ALF17191.1, ALF17192.1, ALF17588.1, ALF17589.1
FtsX-like permease family, and ABC transporter, lipoprotein release, LolD-like: ALF17185.1, ALF17186.1, ALF17187.1, ALF17188.1, ALF17189.1
Mixed, incl. Biotin-lipoyl like, and MacB, ATP-binding domain: ALF18214.1, ALF18215.1, phnC, ALF18217.1, macA, macB, tolC
Mixed, incl. Outer membrane efflux protein, and Acriflavin resistance protein: rnhB, cmk2, ALF17564.1, ALF17565.1, ALF17566.1, tolC3, ALF17568.1, ALF17569.1, ALF17570.1, ALF18304.1, queH, ALF18310.1, tolC2, ALF18314.1, ALF18315.1, ALF18316.1, fprA2
